Organism: Glycine max
Source: MapMan bin assignment (MapMan store resource 533)

Genes assigned to this bin (4):
LOC100782176, LOC100784413, LOC100780493, LOC100799029

MapMan bin: Protein homeostasis > proteolysis > serine-type peptidase activities > mitochondrion Clp-type protease complex > substrate adaptor (PDIP38-like)
Identifier: 19.4.2.8.3
Parent bin: Protein homeostasis > proteolysis > serine-type peptidase activities > mitochondrion Clp-type protease complex
